Metabolism of alpha-linolenic acid
Bos taurus pathway, WikiPathways WP4586
This pathway was inferred from Homo sapiens pathway WP4586.gpml (WP4586_r134732) with a 100.0% conversion rate.
Classified as: alpha-linolenic acid metabolic pathway; eicosanoid metabolic pathway; linoleic acid metabolic pathway

Metabolism of alpha-linolenic acid and linoleic acid to their respective acids. Both of these processes are catalyzed primarily
by FADS1 and FADS2. The conversion of arachidonic acid to prostanoids is catalysed by prostaglandin G/H synthase 2 and the conversion of arachidonic acid to lipoxins is catalysed by different types of lipoxygenases.

Interactions (the order is not curated; it follows the arrows of the diagram):
1. Linoleic acid => Gamma-linolenic acid (catalysed by FADS2)
2. Gamma-linolenic acid => Dihomo-gamma-linolenic acid
3. Dihomo-gamma-linolenic acid => Arachidonic acid (catalysed by FADS1)
4. Alpha-linolenic acid => Eicosapentaenoic acid (catalysed by Elongase (FADS2, FADS1); dashed line)
5. Eicosapentaenoic acid => Arachidonic acid 5-hydroperoxide
6. Eicosapentaenoic acid => 12-HPEPE
7. Eicosapentaenoic acid => Docosahexaenoic acids (catalysed by Elongase (FADS2); dashed line)
8. Arachidonic acid 5-hydroperoxide => 15-HEPE
9. 12-HPEPE => 12-HEPE
10. 12-HEPE => 15-HEPE
11. Arachidonic acid => PGG2 (catalysed by PTGS2)
12. Arachidonic acid => 5-HPETE (catalysed by ALOX5)
13. Arachidonic acid => 12-HPETE (catalysed by ALOX12)
14. PGG2 => PGH2
15. PGH2 => Prostanoids
16. 5-HPETE => LTA4
17. LTA4 => 5-HETE
18. LTA4 => Leukotrienes
19. LTA4 => LXA4 (catalysed by ALOX12)
20. LTA4 => LXB4 (catalysed by ALOX15)
21. 5-HETE => 15-HETE
22. 12-HPETE => 12-HETE
23. 12-HETE => 15-HETE

Genes and proteins (6): FADS1, FADS2, PTGS2, ALOX5, ALOX12, ALOX15

Metabolites: Arachidonic acid, 12-HETE, Dihomo-gamma-linolenic acid, 15-HEPE, Arachidonic acid 5-hydroperoxide, Gamma-linolenic acid, 12-HPETE, 12-HPEPE, Linoleic acid, 12-HEPE, 15-HETE, Alpha-linolenic acid, Eicosapentaenoic acid, Docosahexaenoic acids, LXA4, LXB4, PGH2, 5-HPETE, PGG2, 5-HETE, LTA4

Diagram labels: Legend; Metabolite conversion; Catalysis; Conversion mediated by a complex or a group of protiens
References:
- Glen D. Lawrence (2010) The Fats of Life: Essential Fatty Acids in Health and Disease 978-0-8135-4677-3. ISBN 9780813546773